Pathway: D-Amino acid metabolism - Artemia franciscana
KEGG pathway afra00470
Organism: Artemia franciscana (Eukaryotes > Animals > other Arthropods > Crustaceans)
The steps and any description are KEGG's general ones. This genome's genes are matched to them by orthology.
Only part of this genome's gene assignments is listed here.
Class: Metabolism > Metabolism of other amino acids

Reactions:
cis-4-Hydroxy-D-proline => 1-Pyrroline-4-hydroxy-2-carboxylate. cis-4-Hydroxy-D-proline + Oxygen <=> 1-Pyrroline-4-hydroxy-2-carboxylate + Hydrogen peroxide (R04221, EC 1.4.3.3). Catalysed by D-amino-acid oxidase: Daao2 (136032985).
D-Ornithine => 5-Amino-2-oxopentanoic acid. D-Ornithine + H2O + Oxygen <=> 5-Amino-2-oxopentanoic acid + Ammonia + Hydrogen peroxide (R02457, EC 1.4.3.3). Catalysed by D-amino-acid oxidase: Daao2.
D-Arginine => 5-Guanidino-2-oxopentanoate. D-Arginine + H2O + Oxygen <=> 5-Guanidino-2-oxopentanoate + Ammonia + Hydrogen peroxide (R02923, EC 1.4.3.3). Catalysed by D-amino-acid oxidase: Daao2.
D-Aspartate => Oxaloacetate. D-Aspartate + H2O + Oxygen <=> Oxaloacetate + Ammonia + Hydrogen peroxide (R00359, EC 1.4.3.1). Catalysed by D-aspartate oxidase: Daao1 (136033608).
D-Glutamine => D-Glutamate. D-Glutamine + H2O <=> D-Glutamate + Ammonia (R01579, EC 3.5.1.2). Catalysed by glutaminase: GLS (136038533).
D-Proline => 1-Pyrroline-2-carboxylate. D-Proline + Oxygen <=> 1-Pyrroline-2-carboxylate + Hydrogen peroxide (R02894, EC 1.4.3.3). Catalysed by D-amino-acid oxidase: Daao2.
LL-2,6-Diaminoheptanedioate <=> meso-2,6-Diaminoheptanedioate (R02735, EC 5.1.1.7). Catalysed by diaminopimelate epimerase: 136039261, 136039262.
meso-2,6-Diaminoheptanedioate => L-Lysine. meso-2,6-Diaminoheptanedioate <=> L-Lysine + CO2 (R00451, EC 4.1.1.20). Catalysed by diaminopimelate decarboxylase: 136036443.
